Organism: Tautonia sociabilis. Proteins placed by automatic annotation (unreviewed entries).

Sub-pathway: sulfite from sulfate
Step 1 of 3: sulfate adenylyltransferase (EC 2.7.7.4); adenylyl-sulfate kinase (EC 2.7.1.25). Genes: cysC (TsocGM_00505, A0A432MQN2)
  sulfate + ATP + H(+) = adenosine 5'-phosphosulfate + diphosphate [RHEA:18133]
  adenosine 5'-phosphosulfate + ATP = 3'-phosphoadenylyl sulfate + ADP + H(+) [RHEA:24152]

Pathway: hydrogen sulfide biosynthesis (sulfur metabolism) in Tautonia sociabilis.
